Organism: Sorghum bicolor
Source: MapMan bin assignment (PLAZA 5.0)

Genes assigned to this bin (2):
- LOC8064784 (DNA-directed RNA polymerase II subunit 1)
- LOC8076592 (DNA-directed RNA polymerase II subunit 1)

MapMan bin: RNA biosynthesis > DNA-dependent RNA polymerase (Pol) complexes > Pol II catalytic components > subunit 1
Identifier: 15.1.2.1
Parent bin: RNA biosynthesis > DNA-dependent RNA polymerase (Pol) complexes > Pol II catalytic components
